Pathway: Pantothenate and CoA biosynthesis - Roseivivax marinus
KEGG pathway rmh00770
Organism: Roseivivax marinus (Prokaryotes > Bacteria > Alphaproteobacteria > Roseivivax)
The steps and any description are KEGG's general ones. This genome's genes are matched to them by orthology.
Class: Metabolism > Metabolism of cofactors and vitamins

## Coenzyme A biosynthesis, pantothenate => CoA (module M00120, complete in this genome)
1. Pantothenate => D-4'-Phosphopantothenate. ATP + Pantothenate <=> ADP + D-4'-Phosphopantothenate (R03018, EC 2.7.1.33). Catalysed by type III pantothenate kinase: LVO79_04265.
2. D-4'-Phosphopantothenate => (R)-4'-Phosphopantothenoyl-L-cysteine. CTP + D-4'-Phosphopantothenate + L-Cysteine <=> CMP + Diphosphate + (R)-4'-Phosphopantothenoyl-L-cysteine (R04231, EC 6.3.2.5). Catalysed by phosphopantothenoylcysteine decarboxylase / phosphopantothenate---cysteine ligase: coaBC (LVO79_13290).
3. (R)-4'-Phosphopantothenoyl-L-cysteine => Pantetheine 4'-phosphate. (R)-4'-Phosphopantothenoyl-L-cysteine <=> Pantetheine 4'-phosphate + CO2 (R03269, EC 4.1.1.36). Catalysed by phosphopantothenoylcysteine decarboxylase / phosphopantothenate---cysteine ligase: coaBC.
4. Pantetheine 4'-phosphate <=> Dephospho-CoA. ATP + Pantetheine 4'-phosphate <=> Diphosphate + Dephospho-CoA (R03035, EC 2.7.7.3). Catalysed by pantetheine-phosphate adenylyltransferase: coaD (LVO79_06480).
5. Dephospho-CoA => CoA. ATP + Dephospho-CoA <=> ADP + CoA (R00130, EC 2.7.1.24). Catalysed by dephospho-CoA kinase: coaE (LVO79_16995).

## Pyrimidine degradation, uracil => beta-alanine, thymine => 3-aminoisobutanoate (module M00046, complete in this genome)
1. Uracil <=> 5,6-Dihydrouracil. 5,6-Dihydrouracil + NAD+ <=> Uracil + NADH + H+ (R00977, EC 1.3.1.1). Catalysed by dihydropyrimidine dehydrogenase (NAD+) subunit PreT: LVO79_01990; dihydropyrimidine dehydrogenase (NAD+) subunit PreA: preA (LVO79_02000).
2. 5,6-Dihydrouracil => 3-Ureidopropionate. 5,6-Dihydrouracil + H2O <=> 3-Ureidopropionate (R02269, EC 3.5.2.2). Catalysed by dihydropyrimidinase: hydA (LVO79_02030).
3. 3-Ureidopropionate => beta-Alanine. 3-Ureidopropionate + H2O <=> beta-Alanine + CO2 + Ammonia (R00905, EC 3.5.1.6). Catalysed by beta-ureidopropionase / N-carbamoyl-L-amino-acid hydrolase: LVO79_02020, LVO79_18995.
4. New starting compound: Thymine => (R)-5,6-Dihydrothymine. (R)-5,6-Dihydrothymine + NAD+ <=> Thymine + NADH + H+ (R11026, EC 1.3.1.1). Catalysed by dihydropyrimidine dehydrogenase (NAD+) subunit PreT: LVO79_01990; dihydropyrimidine dehydrogenase (NAD+) subunit PreA: preA.
5. (R)-5,6-Dihydrothymine => (R)-3-Ureidoisobutyrate. (R)-5,6-Dihydrothymine + H2O <=> (R)-3-Ureidoisobutyrate (R03055, EC 3.5.2.2). Catalysed by dihydropyrimidinase: hydA.
6. (R)-3-Ureidoisobutyrate => (R)-3-Amino-2-methylpropanoate. (R)-3-Ureidoisobutyrate + H2O <=> (R)-3-Amino-2-methylpropanoate + CO2 + Ammonia (R04666, EC 3.5.1.6). Catalysed by beta-ureidopropionase / N-carbamoyl-L-amino-acid hydrolase: LVO79_02020, LVO79_18995.

## Pantothenate biosynthesis, valine/L-aspartate => pantothenate (module M00119, partly present)
1. L-Valine <=> 3-Methyl-2-oxobutanoic acid. L-Valine + 2-Oxoglutarate <=> 3-Methyl-2-oxobutanoic acid + L-Glutamate (R01214, EC 2.6.1.42). Catalysed by branched-chain amino acid aminotransferase: LVO79_12865, LVO79_14885, LVO79_15180.
2. 3-Methyl-2-oxobutanoic acid => 2-Dehydropantoate. 5,10-Methylenetetrahydrofolate + 3-Methyl-2-oxobutanoic acid + H2O <=> Tetrahydrofolate + 2-Dehydropantoate (R01226, EC 2.1.2.11). Catalysed by 3-methyl-2-oxobutanoate hydroxymethyltransferase: panB (LVO79_12655).
3. 2-Dehydropantoate <=> (R)-Pantoate. Reaction R02472. No gene is listed for this step.
4. New starting compound: L-Aspartate => beta-Alanine. Reaction R00489. No gene is listed for this step.
5. (R)-Pantoate + beta-Alanine => Pantothenate. ATP + (R)-Pantoate + beta-Alanine <=> AMP + Diphosphate + Pantothenate (R02473, EC 6.3.2.1). Catalysed by pantoate--beta-alanine ligase: panC (LVO79_12650).

## Further reactions
* 3-Aminopropanal => beta-Alanine. 3-Aminopropanal + NAD+ + H2O <=> beta-Alanine + NADH + H+ (R00904, EC 1.2.1.3). Catalysed by aldehyde dehydrogenase (NAD+): LVO79_09275, LVO79_10250, LVO79_19740.
* Pantetheine 4'-phosphate <=> Dephospho-CoA. Dephospho-CoA + H2O <=> Pantetheine 4'-phosphate + AMP (R03036, EC 3.6.1.9). Catalysed by nucleoside triphosphate diphosphatase: mazG (LVO79_07620).
* CoA + Apo-[acyl-carrier protein] => Acyl-carrier protein + Adenosine 3',5'-bisphosphate. CoA + Apo-[acyl-carrier protein] <=> Adenosine 3',5'-bisphosphate + Acyl-carrier protein (R01625, EC 2.7.8.7). Catalysed by holo-[acyl-carrier protein] synthase: acpS (LVO79_17680).
* Pyruvate => (S)-2-Acetolactate. (S)-2-Acetolactate + CO2 <=> 2 Pyruvate (R00226, EC 2.2.1.6). Catalysed by acetolactate synthase I/II/III large subunit: LVO79_06665, LVO79_11220; acetolactate synthase I/III small subunit: ilvN (LVO79_06660).
* (S)-2-Acetolactate => (R)-2,3-Dihydroxy-3-methylbutanoate. (R)-2,3-Dihydroxy-3-methylbutanoate + NADP+ <=> (S)-2-Acetolactate + NADPH + H+ (R04439, EC 1.1.1.86). Catalysed by ketol-acid reductoisomerase: ilvC (LVO79_08755).
* (R)-2,3-Dihydroxy-3-methylbutanoate => 3-Methyl-2-oxobutanoic acid. (R)-2,3-Dihydroxy-3-methylbutanoate <=> 3-Methyl-2-oxobutanoic acid + H2O (R04441, EC 4.2.1.9). Catalysed by dihydroxy-acid dehydratase: ilvD (LVO79_17595).
* Pantetheine => Pantetheine 4'-phosphate. ATP + Pantetheine <=> ADP + Pantetheine 4'-phosphate (R02971, EC 2.7.1.33). Catalysed by type III pantothenate kinase: LVO79_04265.
* N-((R)-Pantothenoyl)-L-cysteine => (R)-4'-Phosphopantothenoyl-L-cysteine. ATP + N-((R)-Pantothenoyl)-L-cysteine <=> ADP + (R)-4'-Phosphopantothenoyl-L-cysteine (R04391, EC 2.7.1.33). Catalysed by type III pantothenate kinase: LVO79_04265.

## Modules complete in this genome
* Valine/isoleucine biosynthesis, pyruvate => valine / 2-oxobutanoate => isoleucine (M00019)
* Pyrimidine degradation, uracil => beta-alanine, thymine => 3-aminoisobutanoate (M00046)
* Coenzyme A biosynthesis, pantothenate => CoA (M00120)
